Organism: Methylacidiphilum caldifontis. Proteins placed by automatic annotation (unreviewed entries).

Sub-pathway: 7,8-dihydrofolate from 2-amino-4-hydroxy-6-hydroxymethyl-7,8-dihydropteridine diphosphate and 4-aminobenzoate
Step 1 of 2: dihydropteroate synthase (EC 2.5.1.15). Genes: A7Q10_09110 (A0A4Y8PA44)
  (7,8-dihydropterin-6-yl)methyl diphosphate + 4-aminobenzoate = 7,8-dihydropteroate + diphosphate [RHEA:19949]

Not placed at a step:
Other members. Genes: A7Q10_05805 (A0A4Y8PF57)

Pathway: tetrahydrofolate biosynthesis (cofactor biosynthesis) in Methylacidiphilum caldifontis.
